Thiamine metabolism in Massilia sp. NR 4-1
Subsystem of KBase model GCF_001191005.1, a genome-scale metabolic model of Massilia sp. NR 4-1. It holds 5 reactions and 4 genes.
The model file names no subsystems; reactions are grouped by the subsystem or pathway that their identifiers have in BiGG, VMH, KEGG or MetaCyc, so a group may be only a fragment of its pathway.

1. ATP:4-amino-5-hydroxymethyl-2-methylpyrimidine 5-phosphotransferase, EC 2.7.1.49
   ATP + Toxopyrimidine <-> ADP + H+ + 4-Amino-5-phosphomethyl-2-methylpyrimidine  (cytosol)
   Genes: ACZ75_RS23015

2. ATP:4-amino-2-methyl-5-phosphomethylpyrimidine phosphotransferase, EC 2.7.4.7
   ATP + H+ + 4-Amino-5-phosphomethyl-2-methylpyrimidine <-> ADP + 4-Amino-2-methyl-5-diphosphomethylpyrimidine  (cytosol)
   Genes: ACZ75_RS23015

3. 2-methyl-4-amino-5-hydroxymethylpyrimidine-diphosphate:4-methyl-5-(2-phosphoethyl)-thiazole 2-methyl-4-aminopyridine-5-methenyltransferase, EC 2.5.1.3
   4-Methyl-5--2-phosphoethyl-thiazole + 4-Amino-2-methyl-5-diphosphomethylpyrimidine <-> PPi + Thiamine phosphate  (cytosol)
   Genes: ACZ75_RS14595

4. ATP:thiamin-phosphate phosphotransferase, EC 2.7.4.16
   ATP + H+ + Thiamine phosphate <-> ADP + TPP  (cytosol)
   Genes: ACZ75_RS22175

5. 1-Deoxy-D-xylulose-5-phosphate pyruvate-lyase (carboxylating), EC 2.2.1.7
   Pyruvate + H+ + Glyceraldehyde3-phosphate -> CO2 + 1-deoxy-D-xylulose5-phosphate  (cytosol)
   Genes: ACZ75_RS14505

Genes: ACZ75_RS14595, ACZ75_RS23015, ACZ75_RS14505, ACZ75_RS22175